Pathway: Cysteine and methionine metabolism - Chanodichthys erythropterus (predatory carp)
KEGG pathway cery00270
Organism: Chanodichthys erythropterus (predatory carp) (Eukaryotes > Animals > Fishes > Cypriniformes)
Derived from the reference map by orthology, which does not show that the pathway is active here.
Class: Metabolism > Amino acid metabolism

Cysteine and methionine are sulfur-containing amino acids. Cysteine is synthesized from serine through different pathways in different organism groups. In bacteria and plants, cysteine is converted from serine (via acetylserine) by transfer of hydrogen sulfide. In animals, methionine-derived homocysteine is used as sulfur source and its condensation product with serine (cystathionine) is converted to cysteine. Cysteine is metabolized to pyruvate in multiple routes. Methionine is an essential amino acid, which animals cannot synthesize. In bacteria and plants, methionine is synthesized from aspartate. S-Adenosylmethionine (SAM), synthesized from methionine and ATP, is a methyl group donor in many important transfer reactions including DNA methylation for regulation of gene expression. SAM may also be used to regenerate methionine in the methionine salvage pathway.

## Methionine salvage pathway (module M00034, complete in this genome)
(1) L-Methionine => S-Adenosyl-L-methionine. Orthophosphate + Diphosphate + S-Adenosyl-L-methionine <=> ATP + L-Methionine + H2O (R00177, EC 2.5.1.6). Catalysed by S-adenosylmethionine synthetase: mat2b (137012449), mat1a (137020379), mat2al (137027535), mat2aa (137028847), mat2ab (137034369).
(2) S-Adenosyl-L-methionine => S-Adenosylmethioninamine. S-Adenosyl-L-methionine + H+ <=> S-Adenosylmethioninamine + CO2 (R00178, EC 4.1.1.50). Catalysed by S-adenosylmethionine decarboxylase: 137015709, 137016157.
(3) S-Adenosylmethioninamine => 5'-Methylthioadenosine. S-Adenosylmethioninamine + Putrescine <=> 5'-Methylthioadenosine + Spermidine (R01920, EC 2.5.1.16). Catalysed by spermidine synthase: srm (137009309).
(4) 5'-Methylthioadenosine => 5-Methylthio-D-ribose. Reaction R01401. No gene is listed for this step.
(5) 5-Methylthio-D-ribose => S-Methyl-5-thio-D-ribose 1-phosphate. Reaction R04143. No gene is listed for this step.
* Alternative to steps 4-5: 5'-Methylthioadenosine => S-Methyl-5-thio-D-ribose 1-phosphate. 5'-Methylthioadenosine + Orthophosphate <=> Adenine + S-Methyl-5-thio-D-ribose 1-phosphate (R01402, EC 2.4.2.28). Catalysed by 5'-methylthioadenosine phosphorylase: mtap (137031504); purine-nucleoside/S-methyl-5'-thioadenosine phosphorylase / adenosine deaminase: lacc1 (137035865).
(6) S-Methyl-5-thio-D-ribose 1-phosphate <=> S-Methyl-5-thio-D-ribulose 1-phosphate (R04420, EC 5.3.1.23). Catalysed by methylthioribose-1-phosphate isomerase: mri1 (137031500).
(7) S-Methyl-5-thio-D-ribulose 1-phosphate => 2,3-Diketo-5-methylthiopentyl-1-phosphate. S-Methyl-5-thio-D-ribulose 1-phosphate <=> 2,3-Diketo-5-methylthiopentyl-1-phosphate + H2O (R07392, EC 4.2.1.109). Catalysed by methylthioribulose-1-phosphate dehydratase: apip (137030313).
(8) 2,3-Diketo-5-methylthiopentyl-1-phosphate => 2-Hydroxy-3-keto-5-methylthiopentenyl-1-phosphate. Reaction R07393. No gene is listed for this step.
(9) 2-Hydroxy-3-keto-5-methylthiopentenyl-1-phosphate => 1,2-Dihydroxy-5-(methylthio)pent-1-en-3-one. Reaction R07394. No gene is listed for this step.
* Alternative to steps 8-9: 2,3-Diketo-5-methylthiopentyl-1-phosphate => 1,2-Dihydroxy-5-(methylthio)pent-1-en-3-one. 2,3-Diketo-5-methylthiopentyl-1-phosphate + H2O <=> 1,2-Dihydroxy-5-(methylthio)pent-1-en-3-one + Orthophosphate (R07395, EC 3.1.3.77). Catalysed by enolase-phosphatase E1: enoph1 (137028936).
(10) 1,2-Dihydroxy-5-(methylthio)pent-1-en-3-one => 4-Methylthio-2-oxobutanoic acid. 1,2-Dihydroxy-5-(methylthio)pent-1-en-3-one + Oxygen <=> 4-Methylthio-2-oxobutanoic acid + Formate (R07364, EC 1.13.11.54). Catalysed by 1,2-dihydroxy-3-keto-5-methylthiopentene dioxygenase: adi1 (137006870).
(11) 4-Methylthio-2-oxobutanoic acid => L-Methionine. 4-Methylthio-2-oxobutanoic acid + L-Glutamate <=> L-Methionine + 2-Oxoglutarate (R07396, EC 2.6.1.5). Catalysed by tyrosine aminotransferase: tat (137023272).

## Methionine degradation (module M00035, complete in this genome)
(1) L-Methionine => S-Adenosyl-L-methionine. Reaction R00177 (mat2b, mat1a, mat2al, mat2aa, mat2ab), as in step 1 of module M00034.
(2) S-Adenosyl-L-methionine => S-Adenosyl-L-homocysteine. S-Adenosyl-L-methionine + DNA cytosine <=> S-Adenosyl-L-homocysteine + 5-Methylcytosine in DNA (R04858, EC 2.1.1.37). Catalysed by DNA (cytosine-5)-methyltransferase 1: dnmt1 (137017853); DNA (cytosine-5)-methyltransferase 3: dnmt3ab (137006086), dnmt3aa (137019199); DNA (cytosine-5)-methyltransferase 3B: dnmt3bb.1 (137008894), dnmt3bb.2 (137009859), dnmt3ba (137027043).
(3) S-Adenosyl-L-homocysteine => L-Homocysteine. S-Adenosyl-L-homocysteine + H2O <=> Adenosine + L-Homocysteine (R00192, EC 3.13.2.1). Catalysed by adenosylhomocysteinase: ahcy (137010942), ahcyl2a (137015202), ahcyl2b (137024205), ahcyl1 (137027129).
(4) L-Serine + L-Homocysteine => L-Cystathionine. L-Serine + L-Homocysteine <=> L-Cystathionine + H2O (R01290, EC 4.2.1.22). Catalysed by cystathionine beta-synthase: cbsa (137031975), cbsb (137035676).

## Further reactions
* L-Cystathionine => L-Homocysteine. L-Cystathionine + H2O <=> L-Homocysteine + Ammonia + Pyruvate (R01286, EC 4.4.1.13). Catalysed by kynurenine---oxoglutarate transaminase / cysteine-S-conjugate beta-lyase / glutamine---phenylpyruvate transaminase: 137010687, kyat1 (137034023).
* L-Homocysteine => L-Methionine. 5-Methyltetrahydrofolate + L-Homocysteine <=> Tetrahydrofolate + L-Methionine (R00946, EC 2.1.1.13). Catalysed by 5-methyltetrahydrofolate--homocysteine methyltransferase: mtr (137008011).
* L-Cystathionine <=> L-Cysteine. L-Cystathionine + H2O <=> L-Cysteine + Ammonia + 2-Oxobutanoate (R01001, EC 4.4.1.1). Catalysed by cystathionine gamma-lyase: 137011289.
* 4-Methylthio-2-oxobutanoic acid => L-Methionine. L-Methionine + H2O + Oxygen <=> 4-Methylthio-2-oxobutanoic acid + Ammonia + Hydrogen peroxide (R00648, EC 1.4.3.2). Catalysed by L-amino-acid oxidase: il4i1 (137005054).
* S-Adenosyl-L-methionine => S-Adenosyl-L-homocysteine. S-Adenosyl-L-methionine + Glycine <=> S-Adenosyl-L-homocysteine + Sarcosine (R00367, EC 2.1.1.20). Catalysed by glycine N-methyltransferase: gnmt (137006136).
* S-Adenosylmethioninamine => 5'-Methylthioadenosine. S-Adenosylmethioninamine + Spermidine <=> 5'-Methylthioadenosine + Spermine (R02869, EC 2.5.1.22). Catalysed by spermine synthase: sms (137012662).
* 1,2-Dihydroxy-5-(methylthio)pent-1-en-3-one => 3-(Methylthio)propanoate. 1,2-Dihydroxy-5-(methylthio)pent-1-en-3-one + Oxygen <=> 3-(Methylthio)propanoate + Formate + CO (R07363, EC 1.13.11.53). Catalysed by 1,2-dihydroxy-3-keto-5-methylthiopentene dioxygenase: adi1.
* L-Homocysteine => L-Methionine. Betaine + L-Homocysteine <=> N,N-Dimethylglycine + L-Methionine (R02821, EC 2.1.1.5). Catalysed by betaine-homocysteine S-methyltransferase: bhmt (137012162).
* L-Homocysteine => L-Methionine. S-Methyl-L-methionine + L-Homocysteine <=> 2 L-Methionine (R11063, EC 2.1.1.10). Catalysed by homocysteine S-methyltransferase: zgc:172121 (137010532).
* 2-Oxobutanoate <=> (S)-2-Aminobutanoate. (S)-2-Aminobutanoate + 2-Oxoglutarate <=> 2-Oxobutanoate + L-Glutamate (R10991, EC 2.6.1.42). Catalysed by branched-chain amino acid aminotransferase: bcat2 (137017555), bcat1 (137024431).
* (S)-2-Aminobutanoate => gamma-L-Glutamyl-L-2-aminobutyrate. ATP + L-Glutamate + (S)-2-Aminobutanoate <=> ADP + Orthophosphate + gamma-L-Glutamyl-L-2-aminobutyrate (R10993, EC 6.3.2.2). Catalysed by glutamate---cysteine ligase catalytic subunit: gclc (137020804); glutamate---cysteine ligase regulatory subunit: gclm (137026290).
* gamma-L-Glutamyl-L-2-aminobutyrate => Ophthalmate. ATP + gamma-L-Glutamyl-L-2-aminobutyrate + Glycine <=> ADP + Orthophosphate + Ophthalmate (R10994, EC 6.3.2.3). Catalysed by glutathione synthase: gss (137009128).
* 2-Oxobutanoate <=> (S)-2-Aminobutanoate. L-Alanine + 2-Oxobutanoate <=> Pyruvate + (S)-2-Aminobutanoate (R10992, EC 2.6.1.44). Catalysed by alanine-glyoxylate transaminase / (R)-3-amino-2-methylpropionate-pyruvate transaminase: agxt2 (137012527).
* L-Cysteine <=> Pyruvate. L-Cysteine + H2O <=> Hydrogen sulfide + Pyruvate + Ammonia (R00782, EC 4.4.1.1, 4.4.1.13). Catalysed by kynurenine---oxoglutarate transaminase / cysteine-S-conjugate beta-lyase / glutamine---phenylpyruvate transaminase: 137010687, kyat1; cystathionine gamma-lyase: 137011289.
* L-Cysteine => 3-Sulfino-L-alanine. L-Cysteine + Oxygen <=> 3-Sulfino-L-alanine (R00893, EC 1.13.11.20). Catalysed by cysteine dioxygenase: cdo1 (137026770).
* 3-Sulfino-L-alanine => 3-Sulfinylpyruvate. 3-Sulfino-L-alanine + 2-Oxoglutarate <=> 3-Sulfinylpyruvate + L-Glutamate (R02619, EC 2.6.1.1). Catalysed by aspartate aminotransferase, cytoplasmic: got1 (137020857), got1l1 (137027271); aspartate aminotransferase, mitochondrial: got2a (137023382), got2b (137031190).
* Mercaptopyruvate => 3-Mercaptolactate. 3-Mercaptolactate + NAD+ <=> Mercaptopyruvate + NADH + H+ (R03104, EC 1.1.1.27). Catalysed by L-lactate dehydrogenase: ldhbb (137014722), ldha (137015482), ldhba (137024425).
* Mercaptopyruvate => Pyruvate. Mercaptopyruvate + Thioredoxin <=> Hydrogen sulfide + Pyruvate + Thioredoxin disulfide (R03105, EC 2.8.1.2). Catalysed by thiosulfate/3-mercaptopyruvate sulfurtransferase: mpst (137017367).
* L-Cysteine <=> Mercaptopyruvate. L-Cysteine + 2-Oxoglutarate <=> Mercaptopyruvate + Glutamate (R00896, EC 2.6.1.1). Catalysed by aspartate aminotransferase, cytoplasmic: got1, got1l1; aspartate aminotransferase, mitochondrial: got2a, got2b.
* L-Cysteate <=> 3-Sulfopyruvate. L-Cysteate + 2-Oxoglutarate <=> 3-Sulfopyruvate + L-Glutamate (R02433, EC 2.6.1.1). Catalysed by aspartate aminotransferase, cytoplasmic: got1, got1l1; aspartate aminotransferase, mitochondrial: got2a, got2b.
* L-Cystine => Thiocysteine. L-Cystine + H2O <=> Pyruvate + Ammonia + Thiocysteine (R02408, EC 4.4.1.1, 4.4.1.13). Catalysed by kynurenine---oxoglutarate transaminase / cysteine-S-conjugate beta-lyase / glutamine---phenylpyruvate transaminase: 137010687, kyat1; cystathionine gamma-lyase: 137011289.
* L-Serine => Dehydroalanine. L-Serine <=> Dehydroalanine + H2O (R00590, EC 4.3.1.17). Catalysed by L-serine/L-threonine ammonia-lyase: sdsl (137006625).
* O-Phospho-L-serine <=> 3-Phosphonooxypyruvate. O-Phospho-L-serine + 2-Oxoglutarate <=> 3-Phosphonooxypyruvate + L-Glutamate (R04173, EC 2.6.1.52). Catalysed by phosphoserine aminotransferase: psat1 (137034059).
* 3-Phosphonooxypyruvate <=> 3-Phospho-D-glycerate. 3-Phospho-D-glycerate + NAD+ <=> 3-Phosphonooxypyruvate + NADH + H+ (R01513, EC 1.1.1.95). Catalysed by D-3-phosphoglycerate dehydrogenase / 2-oxoglutarate reductase: phgdh (137036053).
* (2R)-3-Sulfolactate <=> 3-Sulfopyruvate. (2R)-3-Sulfolactate + NAD+ <=> 3-Sulfopyruvate + NADH + H+ (R07136, EC 1.1.1.37). Catalysed by malate dehydrogenase: mdh1ab (137006442), mdh1aa (137032773); malate dehydrogenase: mdh2 (137029597).

## Compounds on the reference map, across all species
S-Adenosyl-L-methionine; S-Adenosyl-L-homocysteine; Pyruvate; L-Alanine; L-Aspartate; Glutathione; Sulfate; L-Serine; L-Methionine; Sulfite; L-Cysteine; 2-Oxobutanoate; L-Homocysteine; 5'-Methylthioadenosine; 3-Phospho-D-glycerate; L-Homoserine; Hydrogen sulfide; Methanethiol; L-Aspartate 4-semialdehyde; L-Cystine; L-Cysteate; 3-Sulfino-L-alanine; D-Cysteine; Mercaptopyruvate; O-Acetyl-L-serine; O-Phospho-L-serine; O-Acetyl-L-homoserine; O-Phospho-L-homoserine; O-Succinyl-L-homoserine; S-Adenosylmethioninamine; 4-Methylthio-2-oxobutanoic acid; 1-Aminocyclopropane-1-carboxylate; L-Homocystine; Thiocysteine; Dehydroalanine; L-Cystathionine; (S)-2-Aminobutanoate; L-Methionine S-oxide; 4-Phospho-L-aspartate; 5-Methylthio-D-ribose; N-Formylmethionine; 3-Phosphonooxypyruvate; S-Inosyl-L-homocysteine; S-Ribosyl-L-homocysteine; S-Methyl-5-thio-D-ribose 1-phosphate; S-Methyl-5-thio-D-ribulose 1-phosphate; Nicotianamine; Aminoacyl-L-methionine; S-Glutathionyl-L-cysteine; 3-Sulfinylpyruvate; 3-Sulfopyruvate; 3-Mercaptolactate; S-Sulfo-L-cysteine; Ethylene; 3-(Methylthio)propanoate; Sulfur dioxide; 1-Deoxy-D-xylulose 5-phosphate; HSO3-; (S)-3-Sulfolactate; (2R)-3-Sulfolactate; 1,2-Dihydroxy-5-(methylthio)pent-1-en-3-one; 2,3-Diketo-5-methylthiopentyl-1-phosphate; 2-Hydroxy-3-keto-5-methylthiopentenyl-1-phosphate; N-Acyl-L-homoserine lactone; 5'-S-Methyl-5'-thioinosine; gamma-L-Glutamyl-L-2-aminobutyrate; Ophthalmate; S-Methyl-1-thio-D-xylulose 5-phosphate

## Modules complete in this genome
* Methionine degradation (M00035)
* Methionine salvage pathway (M00034)
* Cysteine biosynthesis, homocysteine + serine => cysteine (M00338)

## Related pathways
* Glycolysis / Gluconeogenesis; Alanine, aspartate and glutamate metabolism; Glycine, serine and threonine metabolism; Valine, leucine and isoleucine biosynthesis; Taurine and hypotaurine metabolism; Glutathione metabolism; Pyruvate metabolism; Propanoate metabolism; Pantothenate and CoA biosynthesis; Terpenoid backbone biosynthesis; Sulfur metabolism
